Tetrahydrobiopterin biosynthesis in Rostratula benghalensis

Class: Cofactor biosynthesis. Proteins placed by automatic annotation (unreviewed entries).

Other members. Genes: Pts (ROSBEN_R05465, A0A7L0DHQ3)
